Organism: Noviherbaspirillum humi. Proteins placed by automatic annotation (unreviewed entries).

Other members. Genes: SAMN06265795_101172 (A0A239BZ00)

Pathway: L-methionine biosynthesis via salvage pathway (amino-acid biosynthesis) in Noviherbaspirillum humi.
